Endocytosis - Trypanosoma brucei brucei
KEGG pathway tbr04144
Organism: Trypanosoma brucei brucei (Eukaryotes > Protists > Euglenozoa > Kinetoplasts)
The steps and any description are KEGG's general ones. This genome's genes are matched to them by orthology.
Class: Cellular Processes > Transport and catabolism

Interactions and regulation (reference wiring, genes placed by orthology)
  Tb10.70.3480 [CHMP5] binds Tb927.4.1400 [VPS4]/Tb927.3.3280 [VPS4].
  Tb927.4.1400 [VPS4]/Tb927.3.3280 [VPS4] binds Tb927.7.7140 [VTA1].
  Tb11.02.0580 [CHMP1]/Tb09.211.1770 [CHMP1] binds the complex of Tb927.4.1400 [VPS4]/Tb927.3.3280 [VPS4] + Tb927.7.7140 [VTA1] and Tb11.18.0015 [CHMP2A].
  Tb11.01.1390 [CHMP4A_B] binds Tb11.18.0002 [PDCD6IP].

Genes
  Tb927.4.1620: phosphatidylinositol 4-phosphate 5-kinase alpha, putative [K00889; EC 2.7.1.68]
  Tb10.70.0830: clathrin heavy chain [K04646]
  Tb11.50.0006: epsin, putative [K12471]
  Tb10.61.0500: actin-like protein 2, putative [K17260]
  Tb09.160.3850: actin-like protein 3, putative [K18584]
  Tb10.389.0270: actin related protein 2/3 complex, putative [K05757]
  Tb927.8.4410: ARP2/3 complex subunit, putative [K05758]
  Tb10.70.2680: ARP2/3 complex subunit, putative [K05756]
  Tb927.2.2900: ARP2/3 complex subunit, putative [K05755]
  Tb10.406.0320: ARP2/3 complex 16kDa subunit, putative [K05754]
  Tb11.01.3110: heat shock protein 70 [K03283]
  Tb11.01.3080: heat shock protein 70, putative [K03283]
  Tb927.7.710: heat shock 70 kDa protein, putative [K03283]
  Tb11.02.3710: hypothetical protein, conserved [K18465]
  Tb11.22.0010: hypothetical protein, conserved [K18464]
  Tb11.01.5900: vacuolar sorting protein, putative [K18467]
  Tb11.01.1770: vacuolar sorting-associated protein-like, putative [K18466]
  Tb10.70.5460: vacuolar protein sorting-associated protein 35, putative [K18468]
  Tb09.211.2330: small GTPase, putative [K07897; EC 3.6.5.2]
  Tb11.01.2510: vacuolar sorting-associated protein-like, putative [K12184]
  Tb927.4.2860: hypothetical protein, conserved [K12188]
  Tb10.61.0910: hypothetical protein, conserved [K12190]
  Tb927.8.5430: hypothetical protein, conserved [K12195]
  Tb11.01.1390: hypothetical protein, conserved [K12194]
  Tb11.01.1760: class-E vacuolar protein-sorting protein 24 (Vps24p), putative [K12193]
  Tb11.18.0015: hypothetical protein, conserved [K12191]
  Tb927.4.1400: vacuolar transport protein 4A, putative [K12196]
  Tb927.3.3280: katanin, putative [K12196]
  Tb927.7.7140: hypothetical protein, conserved [K12199]
  Tb11.02.0580: vesicular protein trafficking mediator, putative [K12197]
  Tb09.211.1770: hypothetical protein, conserved [K12197]
  Tb10.70.3480: vacuolar sorting SNF-7-like protein [K12198]
  Tb11.18.0002: hypothetical protein, conserved [K12200]
  Tb10.6k15.3990: vacuolar protein sorting-associated protein 45, putative [K12479]
  Tb927.8.4330: small GTP-binding protein Rab11 [K07904]
  Tb11.01.0920: ADP-ribosylation factor GTPase activating protein, putative [K12486]
  Tb11.01.6060: ADP-ribosylation factor GTPase activating protein 1, putative [K12492]
  Tb09.244.2540: ADP-ribosylation factor GTPase activating protein, putative [K12493]
  Tb09.211.4480: ADP-ribosylation factor, putative [K07937]
  Tb09.211.4470: ADP-ribosylation factor, putative [K07937]
  Tb09.211.4460: ADP-ribosylation factor, putative [K07937]
  Tb09.211.4490: ADP-ribosylation factor, putative [K07937]
  Tb09.160.5600: ADP-ribosylation factor, putative [K07937]
